N-acetylmuramate degradation in Lonsdalea quercina

Class: Amino-sugar metabolism. Proteins placed by automatic annotation (unreviewed entries).

Member: N-acetylmuramic acid 6-phosphate etherase (EC 4.2.1.126). Genes: murQ (SAMN02982996_03124, A0A1H4FMI2)
  N-acetyl-D-muramate 6-phosphate + H2O = N-acetyl-D-glucosamine 6-phosphate + (R)-lactate [RHEA:26410]
